AMP biosynthesis via salvage pathway in Emticicia agri

Class: Purine metabolism. Proteins placed by automatic annotation (unreviewed entries).

Sub-pathway: AMP from ADP
Step 1 of 1: adenylate kinase (EC 2.7.4.3). Genes: adk (EWM59_03535, A0A4Q5M3U8)
  AMP + ATP = 2 ADP [RHEA:12973]
